# Fructose and mannose metabolism - Shewanella mangrovisoli
KEGG pathway smay00051
Organism: Shewanella mangrovisoli (Prokaryotes > Bacteria > other Gammaproteobacteria > Shewanella)
The steps and any description are KEGG's general ones. This genome's genes are matched to them by orthology.
Class: Metabolism > Carbohydrate metabolism

[Reactions]
- D-Mannose 6-phosphate <=> D-Mannose 1-phosphate (R01818, EC 5.4.2.8). Catalysed by phosphomannomutase: K0H60_13670.
- D-Fructose => D-Fructose 6-phosphate. ATP + D-Fructose <=> ADP + D-Fructose 6-phosphate (R00760, EC 2.7.1.4). Catalysed by fructokinase: mak (K0H60_14055).
- D-Fructose 1,6-bisphosphate => D-Fructose 6-phosphate. D-Fructose 1,6-bisphosphate + H2O <=> D-Fructose 6-phosphate + Orthophosphate (R00762, EC 3.1.3.11). Catalysed by fructose-1,6-bisphosphatase I: K0H60_03560.
- D-Fructose 1,6-bisphosphate <=> D-Glyceraldehyde 3-phosphate. D-Fructose 1,6-bisphosphate <=> Glycerone phosphate + D-Glyceraldehyde 3-phosphate (R01068, EC 4.1.2.13). Catalysed by fructose-bisphosphate aldolase, class II: fba (K0H60_16790).
- D-Glyceraldehyde 3-phosphate <=> Glycerone phosphate (R01015, EC 5.3.1.1). Catalysed by triosephosphate isomerase (TIM): tpiA (K0H60_05445).
- D-Fructose 1-phosphate <=> Glycerone phosphate + D-Glyceraldehyde (R02568, EC 4.1.2.13). Catalysed by fructose-bisphosphate aldolase, class II: fba.
- D-Mannitol 1-phosphate <=> Mannitol. D-Mannitol 1-phosphate + H2O <=> Mannitol + Orthophosphate (R02167, EC 3.1.3.22). Catalysed by mannitol-1-/sugar-/sorbitol-6-/2-deoxyglucose-6-phosphatase: hxpB (K0H60_02505).
